Protein homeostasis > ubiquitin-proteasome system > ubiquitin-fold protein conjugation > HUB conjugation > ubiquitin-fold protein (HUB)
Pisum sativum, MapMan bin assignment (PLAZA 5.0)

Identifier: 19.2.2.4.1
Parent bin: Protein homeostasis > ubiquitin-proteasome system > ubiquitin-fold protein conjugation > HUB conjugation

Genes assigned to this bin (1):
- Psat5g100120
